One subsystem of AGORA2 Brevundimonas diminuta 470 4, a genome-scale metabolic model of Brevundimonas diminuta 470 4, version 2.01: 5 reactions and 4 genes.

- 3-hydroxypropanoyl-CoA(4-) + H2O -> 3-hydroxypropionate + CoA + H+ in the cytosol. 3-Hydroxyisobutyryl-Coenzyme A Hydrolase (EC 3.1.2.4), encoded by g.29103.CDS.2902.
- 4-Aminobutanal + H2O + NAD+ -> 4-Aminobutanoate + 2 H+ + NADH in the cytosol. Aminobutyraldehyde Dehydrogenase (EC 1.2.1.-, 1.2.1.19, 1.2.1.3), encoded by g.29103.CDS.2939 or g.29103.CDS.1556.
- 4-Aminobutanal + H2O + NADP+ <-> 4-Aminobutanoate + 2 H+ + NADPH in the cytosol. 4-Aminobutyraldehyde:nad[c]+ oxidoreductase (EC 1.2.1.3), encoded by g.29103.CDS.2939.
- beta-Aminopropion aldehyde + H2O + NAD+ -> beta-alanine + 2 H+ + NADH in the cytosol. Beta-Aminopropion Aldehyde:NAD+ Oxidoreductase, encoded by g.29103.CDS.2939.
- beta-alanine + Pyruvate <-> L-alanine + 3-oxopropanoate in the cytosol. B-alanine-pyruvate aminotransferase (EC 2.6.1.18), encoded by g.29103.CDS.2528.

Genes: g.29103.CDS.2902, g.29103.CDS.2939, g.29103.CDS.1556, g.29103.CDS.2528

Subsystem: Beta-alanine metabolism